Organism: Luteibacter pinisoli. Proteins placed by automatic annotation (unreviewed entries).

Sub-pathway: L-methionine from S-methyl-5-thio-alpha-D-ribose 1-phosphate
Step 1 of 6: S-methyl-5-thioribose-1-phosphate isomerase (EC 5.3.1.23). Genes: mtnA (FIV34_13275, A0A4Y5Z6G0)
  5-(methylsulfanyl)-alpha-D-ribose 1-phosphate = 5-(methylsulfanyl)-D-ribulose 1-phosphate [RHEA:19989]
  5-deoxy-alpha-D-ribose 1-phosphate = 5-deoxy-D-ribulose 1-phosphate [RHEA:61296]
Step 2 of 6: methylthioribulose 1-phosphate dehydratase (EC 4.2.1.109). Genes: mtnB (FIV34_10460, A0A4Y5Z3U5)
  5-(methylsulfanyl)-D-ribulose 1-phosphate = 5-methylsulfanyl-2,3-dioxopentyl phosphate + H2O [RHEA:15549]
Step 3 of 6: acireductone synthase (EC 3.1.3.77). Genes: mtnC (FIV34_10470, A0A4Y5Z5Q0)
  5-methylsulfanyl-2,3-dioxopentyl phosphate + H2O = 1,2-dihydroxy-5-(methylsulfanyl)pent-1-en-3-one + phosphate [RHEA:21700]
Step 5 of 6: acireductone dioxygenase (Fe(2+)-requiring) (EC 1.13.11.54); acireductone dioxygenase (Ni(2+)-requiring) (EC 1.13.11.53). Genes: mtnD (FIV34_10465, A0A4Y5Z3A9)
  1,2-dihydroxy-5-(methylsulfanyl)pent-1-en-3-one + O2 = 4-methylsulfanyl-2-oxobutanoate + formate + 2 H(+) [RHEA:24504]
  1,2-dihydroxy-5-(methylsulfanyl)pent-1-en-3-one + O2 = 3-(methylsulfanyl)propanoate + CO + formate + 2 H(+) [RHEA:14161]

Pathway: L-methionine biosynthesis via salvage pathway (amino-acid biosynthesis) in Luteibacter pinisoli.
